Pathway: Thiamine metabolism - Streptococcus canis
KEGG pathway scai00730
Organism: Streptococcus canis (Prokaryotes > Bacteria > Bacilli > Streptococcus)
The steps and any description are KEGG's general ones. This genome's genes are matched to them by orthology.
Class: Metabolism > Metabolism of cofactors and vitamins

Reactions:
* Adenylyl-[sulfur-carrier protein] => Thiocarboxy-[sulfur-carrier protein]. [Enzyme]-S-sulfanylcysteine + Adenylyl-[sulfur-carrier protein] + Reduced acceptor <=> AMP + Thiocarboxy-[sulfur-carrier protein] + [Enzyme]-cysteine + Acceptor (R07461, EC 2.8.1.4). Catalysed by tRNA uracil 4-sulfurtransferase: thiI (NCTC12191_01856).
* Thiamin monophosphate => Thiamine. Thiamin monophosphate + H2O <=> Thiamine + Orthophosphate (R02135, EC 3.1.3.100). Catalysed by ribosome biogenesis GTPase / thiamine phosphate phosphatase: rsgA (NCTC12191_00842).
* Thiamine => Thiamin diphosphate. ATP + Thiamine <=> AMP + Thiamin diphosphate (R00619, EC 2.7.6.2). Catalysed by thiamine pyrophosphokinase: thiN (NCTC12191_00844).
* Thiamin diphosphate => Thiamin monophosphate. Thiamin diphosphate + H2O <=> Thiamin monophosphate + Orthophosphate (R00615, EC 3.6.1.-). Catalysed by ribosome biogenesis GTPase / thiamine phosphate phosphatase: rsgA.
* Thiamin diphosphate => Thiamin triphosphate. Thiamin diphosphate + ADP <=> Thiamin triphosphate + AMP (R11319, EC 2.7.4.3). Catalysed by adenylate kinase: adk (NCTC12191_00495).
* [Enzyme]-cysteine + L-Cysteine => [Enzyme]-S-sulfanylcysteine. [Enzyme]-cysteine + L-Cysteine <=> [Enzyme]-S-sulfanylcysteine + L-Alanine (R07460, EC 2.8.1.7). Catalysed by cysteine desulfurase: nifS2 (NCTC12191_01540), nifS1 (NCTC12191_01857).
